beta-Alanine metabolism - Campylobacter cuniculorum
KEGG pathway ccun00410
Organism: Campylobacter cuniculorum (Prokaryotes > Bacteria > Campylobacterota > Campylobacter)
Projected from a reference pathway through KEGG orthologs, so not all of it need apply to this organism.
Class: Metabolism > Metabolism of other amino acids

Reactions
  beta-Alanine => Pantothenate. ATP + (R)-Pantoate + beta-Alanine <=> AMP + Diphosphate + Pantothenate (R02473, EC 6.3.2.1). Catalysed by pantoate--beta-alanine ligase: panC (CCUN_1135).
  L-Aspartate => beta-Alanine. L-Aspartate <=> beta-Alanine + CO2 (R00489, EC 4.1.1.11). Catalysed by aspartate 1-decarboxylase: panD (CCUN_1136).
